# Alteromonas macleodii HOT1A3

Carbohydrate-active enzymes of this genome, by CAZy family (locus or protein name [GenBank protein]).
Taxonomy ID: 28108
Lineage: cellular organisms; Bacteria; Pseudomonadati; Pseudomonadota; Gammaproteobacteria; Alteromonadales; Alteromonadaceae; Alteromonas/Salinimonas group; Alteromonas
Glycoside Hydrolases (GH) in 43 proteins; GlycosylTransferases (GT) in 38 proteins; Polysaccharide Lyases (PL) in 2 proteins; Carbohydrate Esterases (CE) in 7 proteins; Carbohydrate-Binding Modules (CBM) in 10 proteins

GH1 (2): ACZ81_18575 [AMN13416.1]; ACZ81_19775 [AMN13639.1]
GH2 (1): ACZ81_01190 (LacZ) [AMN10317.1]
GH3 (3): ACZ81_08140 [AMN11543.1]; ACZ81_02415 [AMN10533.1]; ACZ81_18565 [AMN13414.1]
GH8 (1): ACZ81_16435 [AMN13032.1]
GH13 (8): ACZ81_12650 [AMN12358.1]; ACZ81_11270 [AMN13824.1]; ACZ81_10865 [AMN12041.1]; ACZ81_09855 [AMN11855.1]; ACZ81_09865 [AMN11857.1]; ACZ81_09850 [AMN11854.1]; ACZ81_12195 [AMN12275.1]; ACZ81_18135 [AMN13335.1]
GH16+CBM115+CBM115+CBM115 (1): ACZ81_18545 [AMN13411.1]
GH20 (1): ACZ81_14490 [AMN12679.1]
GH23 (2): ACZ81_04940 [AMN10984.1]; ACZ81_02665 [AMN10577.1]
GH23+CBM50+CBM50+CBM50 (1): ACZ81_12135 [AMN12265.1]
GH28 (2): ACZ81_14290 [AMN12642.1]; ACZ81_11905 [AMN12225.1]
GH31 (2): ACZ81_19250 [AMN13539.1]; ACZ81_18525 [AMN13933.1]
GH36 (1): ACZ81_01005 [AMN10280.1]
GH37 (1): ACZ81_01530 [AMN10374.1]
GH73 (1): ACZ81_05040 [AMN11002.1]
GH77 (1): ACZ81_11710 [AMN12190.1]
GH97 (1): ACZ81_13990 [AMN12589.1]
GH103 (2): ACZ81_01790 [AMN10419.1]; ACZ81_12570 [AMN13855.1]
GH105 (1): ACZ81_11900 [AMN12224.1]
GH171 (1): ACZ81_02425 [AMN13707.1]
GH186 (1): ACZ81_19380 [AMN13563.1]
GHnc (6): ACZ81_05840 [AMN11149.1]; ACZ81_10430 [AMN11966.1]; ACZ81_00620 [AMN13681.1]; ACZ81_19210 [AMN13531.1]; ACZ81_09290 [AMN11753.1]; ACZ81_08585 [AMN11626.1]
GT1 (1): ACZ81_00855 [AMN10251.1]
GT2 (9): ACZ81_19375 [AMN13562.1]; ACZ81_04725 [AMN13750.1]; ACZ81_04730 [AMN10946.1]; ACZ81_03630 [AMN10749.1]; ACZ81_08040 [AMN11526.1]; ACZ81_16445 [AMN13034.1]; ACZ81_15200 [AMN12813.1]; ACZ81_08085 [AMN13796.1]; ACZ81_13765 (fragment) [AMN13874.1]
GT2+GT2 (1): ACZ81_17250 [AMN13171.1]
GT2+GTnc (1): ACZ81_17060 [AMN13140.1]
GT4 (9): ACZ81_13850 [AMN12561.1]; ACZ81_01720 [AMN10405.1]; ACZ81_08035 [AMN11525.1]; ACZ81_13770 [AMN12548.1]; ACZ81_15225 [AMN12818.1]; ACZ81_13795 [AMN12552.1]; ACZ81_08080 [AMN11532.1]; ACZ81_08025 [AMN11523.1]; ACZ81_13755 [AMN12546.1]
GT5 (1): ACZ81_01205 [AMN10320.1]
GT19 (1): ACZ81_04895 [AMN10976.1]
GT28 (1): ACZ81_14760 (MurG) [AMN12730.1]
GT30 (1): ACZ81_01725 [AMN10406.1]
GT35 (1): ACZ81_07425 [AMN11418.1]
GT51 (2): ACZ81_02000 [AMN10458.1]; ACZ81_01795 [AMN10420.1]
GT81 (1): ACZ81_10860 [AMN12040.1]
GT119 (2): ACZ81_14765 [AMN12731.1]; ACZ81_09295 [AMN11754.1]
GT121 (1): ACZ81_13820 [AMN12556.1]
GTnc (5): ACZ81_11805 [AMN12208.1]; ACZ81_08205 [AMN11556.1]; ACZ81_17190 [AMN13162.1]; ACZ81_05105 [AMN11015.1]; ACZ81_17240 [AMN13170.1]
PL1 (1): ACZ81_19020 [AMN13498.1]
CE4 (1): ACZ81_07815 [AMN11483.1]
CE8 (1): ACZ81_11910 [AMN12226.1]
CE8+PL1 (1): ACZ81_19030 [AMN13500.1]
CE9 (2): ACZ81_14475 [AMN12676.1]; ACZ81_04200 [AMN10851.1]
CE11 (1): ACZ81_14730 (LpxC) [AMN12724.1]
CE12 (1): ACZ81_11890 [AMN12222.1]
CBM41+CBM48+GH13 (1): ACZ81_09830 [AMN13811.1]
CBM48+GH13 (2): ACZ81_11700 [AMN13837.1]; ACZ81_11705 [AMN12189.1]
CBM50 (3): ACZ81_00105 [AMN13673.1]; ACZ81_02730 [AMN10589.1]; ACZ81_18315 [AMN13368.1]
CBMnc (1): ACZ81_19215 [AMN13532.1]